# Vesicle trafficking > post-Golgi trafficking > coat protein recruiting > ARF-GTPase guanyl-nucleotide exchange > ARF-GEF factor (BIG)

Organism: Glycine max
Source: MapMan bin assignment (PLAZA 5.0)

Genes assigned to this bin (9):
- LOC100798955 (brefeldin A-inhibited guanine nucleotide-exchange protein 2)
- LOC100778814 (brefeldin A-inhibited guanine nucleotide-exchange protein 2)
- LOC100794995 (brefeldin A-inhibited guanine nucleotide-exchange protein 5)
- LOC100801578 (brefeldin A-inhibited guanine nucleotide-exchange protein 1)
- LOC100789988 (brefeldin A-inhibited guanine nucleotide-exchange protein 2)
- LOC100782540 (brefeldin A-inhibited guanine nucleotide-exchange protein 5)
- Glyma.18G221400
- LOC100783833 (brefeldin A-inhibited guanine nucleotide-exchange protein 2)
- LOC100813389 (brefeldin A-inhibited guanine nucleotide-exchange protein 1)

Identifier: 22.3.2.2.2
Parent bin: Vesicle trafficking > post-Golgi trafficking > coat protein recruiting > ARF-GTPase guanyl-nucleotide exchange
